Organism: Prasinoderma coloniale
Source: MapMan bin assignment (PLAZA 5.0)

Genes assigned to this bin (1):
- PRCOL_00001049

MapMan bin: Carbohydrate metabolism > starch metabolism > degradation > maltose metabolism > cytosolic glucanotransferase (DPE2)
Identifier: 3.2.3.5.1
Parent bin: Carbohydrate metabolism > starch metabolism > degradation > maltose metabolism
